A KEGG organism pathway
Organism: Shewanella spartinae (Prokaryotes > Bacteria > other Gammaproteobacteria > Shewanella)
Genes are placed on KEGG's reference pathway by orthology. The organism may not use every step.

Genes:
  mfd (K0I31_08455): transcription-repair coupling factor [K03723; EC 5.6.2.4]
  uvrA (K0I31_02695): excinuclease ABC subunit UvrA [K03701]
  uvrB (K0I31_10795): excinuclease ABC subunit UvrB [K03702]
  uvrC (K0I31_09415): excinuclease ABC subunit UvrC [K03703]
  uvrD (K0I31_17510): DNA helicase II [K03657; EC 5.6.2.4]
  polA (K0I31_19380): DNA polymerase I [K02335; EC 2.7.7.7]
  ligA (K0I31_12415): NAD-dependent DNA ligase LigA [K01972; EC 6.5.1.2]

This pathway is Nucleotide excision repair - Shewanella spartinae.
KEGG pathway sspa03420
Class: Genetic Information Processing > Replication and repair
